AGORA2 Oceanobacillus caeni HM6: Thiamine metabolism
Organism: Oceanobacillus caeni HM6
9 reactions and 11 genes.
Reactions are grouped by the subsystem they have in other AGORA2 strains.

1. Glycine oxidase, EC 1.4.3.19
   Glycine + O2 => Hydrogen peroxide + Iminoglycine  (cytoplasm)
   Genes: AFL42_RS01980
   MetaNetX MNXR94114

2. Glycine oxidase, EC 1.4.3.19, 1.4.3.3
   Glycine + H2O + O2 => glyoxylate + Hydrogen peroxide + Ammonium  (cytoplasm)
   Genes: AFL42_RS01980

3. thiazole phosphate synthesis
   ATP + L-cysteine + 1-deoxy-D-xylulose 5-phosphate + L-tyrosine => 4-Hydroxy-benzyl alcohol + 4-Methyl-5-(2-phosphoethyl)-thiazole + L-alanine + AMP + CO2 + H2O + H+ + Diphosphate  (cytoplasm)
   Genes: (AFL42_RS04135 or AFL42_RS04955) and AFL42_RS08200 and AFL42_RS01970 and unknown gene and AFL42_RS01975 and unknown gene
   MetaNetX MNXR69971

4. thiamine-phosphate diphosphorylase, EC 2.5.1.3
   2-Methyl-4-amino-5-hydroxymethylpyrimidine diphosphate + 4-Methyl-5-(2-phosphoethyl)-thiazole + H+ => Diphosphate + Thiamin monophosphate  (cytoplasm)
   Genes: AFL42_RS01985 or AFL42_RS06925
   MetaNetX MNXR55960

5. Thiamin Pyrophosphokinase (Ec 2.7.6.2)
   ATP + Thiamin => AMP + H+ + Thiamine diphosphate  (cytoplasm)
   KEGG R00619; MetaNetX MNXR104886

6. thiaminase, EC 3.5.99.2
   H2O + Thiamin => 4-Amino-5-hydroxymethyl-2-methylpyrimidine + 4-Methyl-5-(2-hydroxyethyl)-thiazole + H+  (cytoplasm)
   Genes: AFL42_RS06910
   MetaNetX MNXR5106

7. hydroxymethylpyrimidine kinase (ATP), EC 2.7.1.49
   4-Amino-5-hydroxymethyl-2-methylpyrimidine + ATP => 4-Amino-2-methyl-5-phosphomethylpyrimidine + ADP + H+  (cytoplasm)
   Genes: AFL42_RS06915
   MetaNetX MNXR2985

8. phosphomethylpyrimidine kinase, EC 2.7.4.7
   4-Amino-2-methyl-5-phosphomethylpyrimidine + ATP => 2-Methyl-4-amino-5-hydroxymethylpyrimidine diphosphate + ADP  (cytoplasm)
   Genes: AFL42_RS06915
   MetaNetX MNXR69768

9. hydroxyethylthiazole kinase, EC 2.7.1.50
   4-Methyl-5-(2-hydroxyethyl)-thiazole + ATP => 4-Methyl-5-(2-phosphoethyl)-thiazole + ADP + H+  (cytoplasm)
   Genes: AFL42_RS06920
   MetaNetX MNXR2946